RNA biosynthesis > RNA polymerase II-dependent transcription > transcription co-activation > MEDIATOR complex > regulatory kinase module > component MED12
Cucumis sativus L., MapMan bin assignment (PLAZA 5.0)

Identifier: 15.3.4.4.4.1
Parent bin: RNA biosynthesis > RNA polymerase II-dependent transcription > transcription co-activation > MEDIATOR complex > regulatory kinase module

Genes assigned to this bin (1):
- CsaV3_3G008910
